Lelliottia_amnigena_S31_bc31__testmultiplegenomes_RAST_fbamodel_SEED_model (TheMEMOLab/SalmonMicrobialGenomeAtlas_SMGA): Alanine, aspartate and glutamate metabolism
Organism: Lelliottia amnigena
19 reactions and 94 genes.
The model file names no subsystems; reactions are grouped by the subsystem or pathway that their identifiers have in BiGG, VMH, KEGG or MetaCyc, so a group may be only a fragment of its pathway.

1. Carbon dioxide ammonia ligase ADP forming carbamate phosphorylating, EC 6.3.4.16, 6.3.4.16-
   H2O + 2 ATP + CO2 + NH3 -> 2 ADP + Phosphate + 3 H+ + Carbamoylphosphate  (cytosol_0)
   Genes: Lelliottia_amnigena_S31_bc31__testmultiplegenomes.RAST.CDS.3693 or Lelliottia_amnigena_S31_bc31__testmultiplegenomes.RAST.CDS.3692 or Lelliottia_amnigena_S31_bc31__testmultiplegenomes.RAST.CDS.3691

2. S 1 pyrroline 5 carboxylate NADP plus oxidoreductase, EC 1.5.1.12
   2 H2O + NADP + 1-Pyrroline-5-carboxylate <-> NADPH + L-Glutamate + H+  (cytosol_0)
   Genes: Lelliottia_amnigena_S31_bc31__testmultiplegenomes.RAST.CDS.5639 or Lelliottia_amnigena_S31_bc31__testmultiplegenomes.RAST.CDS.5637 or Lelliottia_amnigena_S31_bc31__testmultiplegenomes.RAST.CDS.5638

3. L-Alanine:2-oxoglutarate aminotransferase, EC 2.6.1.2
   2-Oxoglutarate + L-Alanine <-> Pyruvate + L-Glutamate  (cytosol_0)
   Genes: (Lelliottia_amnigena_S31_bc31__testmultiplegenomes.RAST.CDS.6885 or Lelliottia_amnigena_S31_bc31__testmultiplegenomes.RAST.CDS.6888 or Lelliottia_amnigena_S31_bc31__testmultiplegenomes.RAST.CDS.6886 or Lelliottia_amnigena_S31_bc31__testmultiplegenomes.RAST.CDS.6889 or Lelliottia_amnigena_S31_bc31__testmultiplegenomes.RAST.CDS.6887 or Lelliottia_amnigena_S31_bc31__testmultiplegenomes.RAST.CDS.6890) or (Lelliottia_amnigena_S31_bc31__testmultiplegenomes.RAST.CDS.7003 or Lelliottia_amnigena_S31_bc31__testmultiplegenomes.RAST.CDS.7004)

4. L glutamine D fructose 6 phosphate isomerase deaminating, EC 2.6.1.16
   L-Glutamine + D-fructose-6-phosphate <-> L-Glutamate + D-Glucosamine phosphate  (cytosol_0)
   Genes: Lelliottia_amnigena_S31_bc31__testmultiplegenomes.RAST.CDS.2181 or Lelliottia_amnigena_S31_bc31__testmultiplegenomes.RAST.CDS.2182

5. 4-Aminobutanoate:2-oxoglutarate aminotransferase, EC 2.6.1.19
   2-Oxoglutarate + GABA <-> L-Glutamate + 4-Oxobutanoate  (cytosol_0)
   Genes: Lelliottia_amnigena_S31_bc31__testmultiplegenomes.RAST.CDS.2697 or Lelliottia_amnigena_S31_bc31__testmultiplegenomes.RAST.CDS.2696

6. L-Glutamate:ammonia ligase (ADP-forming), EC 6.3.1.2
   ATP + NH3 + L-Glutamate -> ADP + Phosphate + L-Glutamine + H+  (cytosol_0)
   Genes: Lelliottia_amnigena_S31_bc31__testmultiplegenomes.RAST.CDS.2261 or Lelliottia_amnigena_S31_bc31__testmultiplegenomes.RAST.CDS.2258 or Lelliottia_amnigena_S31_bc31__testmultiplegenomes.RAST.CDS.2259 or Lelliottia_amnigena_S31_bc31__testmultiplegenomes.RAST.CDS.2260

7. L-aspartate:L-glutamine amido-ligase (AMP-forming), EC 6.3.5.4
   H2O + ATP + L-Aspartate + L-Glutamine -> PPi + AMP + L-Glutamate + 2 H+ + L-Asparagine  (cytosol_0)
   Genes: Lelliottia_amnigena_S31_bc31__testmultiplegenomes.RAST.CDS.102

8. L-Glutamate:NADP+ oxidoreductase (deaminating), EC 1.4.1.3, 1.4.1.4
   H2O + NADP + L-Glutamate <-> NADPH + NH3 + 2-Oxoglutarate + H+  (cytosol_0)
   Genes: (Lelliottia_amnigena_S31_bc31__testmultiplegenomes.RAST.CDS.4478 or Lelliottia_amnigena_S31_bc31__testmultiplegenomes.RAST.CDS.3015 or Lelliottia_amnigena_S31_bc31__testmultiplegenomes.RAST.CDS.4477 or Lelliottia_amnigena_S31_bc31__testmultiplegenomes.RAST.CDS.3016 or Lelliottia_amnigena_S31_bc31__testmultiplegenomes.RAST.CDS.3017) or Lelliottia_amnigena_S31_bc31__testmultiplegenomes.RAST.CDS.3014 or (Lelliottia_amnigena_S31_bc31__testmultiplegenomes.RAST.CDS.4196 or Lelliottia_amnigena_S31_bc31__testmultiplegenomes.RAST.CDS.4195 or Lelliottia_amnigena_S31_bc31__testmultiplegenomes.RAST.CDS.4194 or Lelliottia_amnigena_S31_bc31__testmultiplegenomes.RAST.CDS.4198 or Lelliottia_amnigena_S31_bc31__testmultiplegenomes.RAST.CDS.4199 or Lelliottia_amnigena_S31_bc31__testmultiplegenomes.RAST.CDS.4197)

9. L-Aspartate:2-oxoglutarate aminotransferase, EC 2.6.1.1
   2-Oxoglutarate + L-Aspartate <-> L-Glutamate + Oxaloacetate  (cytosol_0)
   Genes: (Lelliottia_amnigena_S31_bc31__testmultiplegenomes.RAST.CDS.6462 or Lelliottia_amnigena_S31_bc31__testmultiplegenomes.RAST.CDS.6293 or Lelliottia_amnigena_S31_bc31__testmultiplegenomes.RAST.CDS.6461 or Lelliottia_amnigena_S31_bc31__testmultiplegenomes.RAST.CDS.6295 or Lelliottia_amnigena_S31_bc31__testmultiplegenomes.RAST.CDS.6294 or Lelliottia_amnigena_S31_bc31__testmultiplegenomes.RAST.CDS.6460) or (Lelliottia_amnigena_S31_bc31__testmultiplegenomes.RAST.CDS.1677 or Lelliottia_amnigena_S31_bc31__testmultiplegenomes.RAST.CDS.1678 or Lelliottia_amnigena_S31_bc31__testmultiplegenomes.RAST.CDS.1679) or (Lelliottia_amnigena_S31_bc31__testmultiplegenomes.RAST.CDS.538 or Lelliottia_amnigena_S31_bc31__testmultiplegenomes.RAST.CDS.5076 or Lelliottia_amnigena_S31_bc31__testmultiplegenomes.RAST.CDS.5074 or Lelliottia_amnigena_S31_bc31__testmultiplegenomes.RAST.CDS.251 or Lelliottia_amnigena_S31_bc31__testmultiplegenomes.RAST.CDS.509 or Lelliottia_amnigena_S31_bc31__testmultiplegenomes.RAST.CDS.1250 or Lelliottia_amnigena_S31_bc31__testmultiplegenomes.RAST.CDS.250 or Lelliottia_amnigena_S31_bc31__testmultiplegenomes.RAST.CDS.5766 or Lelliottia_amnigena_S31_bc31__testmultiplegenomes.RAST.CDS.506 or Lelliottia_amnigena_S31_bc31__testmultiplegenomes.RAST.CDS.1253 or Lelliottia_amnigena_S31_bc31__testmultiplegenomes.RAST.CDS.537 or Lelliottia_amnigena_S31_bc31__testmultiplegenomes.RAST.CDS.508 or Lelliottia_amnigena_S31_bc31__testmultiplegenomes.RAST.CDS.5075 or Lelliottia_amnigena_S31_bc31__testmultiplegenomes.RAST.CDS.536 or Lelliottia_amnigena_S31_bc31__testmultiplegenomes.RAST.CDS.1252 or Lelliottia_amnigena_S31_bc31__testmultiplegenomes.RAST.CDS.507 or Lelliottia_amnigena_S31_bc31__testmultiplegenomes.RAST.CDS.1251)

10. L-Glutamate:NADP+ oxidoreductase (transaminating), EC 1.4.1.13
   NADP + 2 L-Glutamate <-> NADPH + 2-Oxoglutarate + L-Glutamine + H+  (cytosol_0)
   Genes: (Lelliottia_amnigena_S31_bc31__testmultiplegenomes.RAST.CDS.3017 or Lelliottia_amnigena_S31_bc31__testmultiplegenomes.RAST.CDS.3016 or Lelliottia_amnigena_S31_bc31__testmultiplegenomes.RAST.CDS.4477 or Lelliottia_amnigena_S31_bc31__testmultiplegenomes.RAST.CDS.3015 or Lelliottia_amnigena_S31_bc31__testmultiplegenomes.RAST.CDS.4478) and Lelliottia_amnigena_S31_bc31__testmultiplegenomes.RAST.CDS.3014

11. L-Glutamine amidohydrolase, EC 3.5.1.2, 3.5.1.38, 6.3.5.4
   H2O + L-Glutamine -> NH3 + L-Glutamate  (cytosol_0)
   Genes: (Lelliottia_amnigena_S31_bc31__testmultiplegenomes.RAST.CDS.5011 or Lelliottia_amnigena_S31_bc31__testmultiplegenomes.RAST.CDS.5010) or (Lelliottia_amnigena_S31_bc31__testmultiplegenomes.RAST.CDS.1073 or Lelliottia_amnigena_S31_bc31__testmultiplegenomes.RAST.CDS.1071 or Lelliottia_amnigena_S31_bc31__testmultiplegenomes.RAST.CDS.1074 or Lelliottia_amnigena_S31_bc31__testmultiplegenomes.RAST.CDS.1075 or Lelliottia_amnigena_S31_bc31__testmultiplegenomes.RAST.CDS.1077 or Lelliottia_amnigena_S31_bc31__testmultiplegenomes.RAST.CDS.1072 or Lelliottia_amnigena_S31_bc31__testmultiplegenomes.RAST.CDS.1076 or Lelliottia_amnigena_S31_bc31__testmultiplegenomes.RAST.CDS.1078) or (Lelliottia_amnigena_S31_bc31__testmultiplegenomes.RAST.CDS.1079 or Lelliottia_amnigena_S31_bc31__testmultiplegenomes.RAST.CDS.1081 or Lelliottia_amnigena_S31_bc31__testmultiplegenomes.RAST.CDS.1080)

12. L-Asparagine amidohydrolase, EC 3.5.1.1, 3.5.1.38
   H2O + L-Asparagine -> NH3 + L-Aspartate  (cytosol_0)
   Genes: Lelliottia_amnigena_S31_bc31__testmultiplegenomes.RAST.CDS.4215 or Lelliottia_amnigena_S31_bc31__testmultiplegenomes.RAST.CDS.4214

13. L-Aspartic acid:oxygen oxidoreductase (deaminating), EC 1.4.3.16, 1.4.3.2
   H2O + O2 + L-Aspartate -> NH3 + H2O2 + Oxaloacetate  (cytosol_0)
   Genes: Lelliottia_amnigena_S31_bc31__testmultiplegenomes.RAST.CDS.6646 or Lelliottia_amnigena_S31_bc31__testmultiplegenomes.RAST.CDS.6647

14. L-Aspartate:ammonia ligase (AMP-forming), EC 6.3.1.1, 6.3.5.4
   ATP + NH3 + L-Aspartate -> PPi + AMP + 2 H+ + L-Asparagine  (cytosol_0)
   Genes: Lelliottia_amnigena_S31_bc31__testmultiplegenomes.RAST.CDS.2211 or Lelliottia_amnigena_S31_bc31__testmultiplegenomes.RAST.CDS.2210 or Lelliottia_amnigena_S31_bc31__testmultiplegenomes.RAST.CDS.2212

15. L-Citrulline:L-aspartate ligase (AMP-forming), EC 6.3.4.5
   ATP + L-Aspartate + Citrulline -> PPi + AMP + 2 H+ + L-Argininosuccinate  (cytosol_0)
   Genes: Lelliottia_amnigena_S31_bc31__testmultiplegenomes.RAST.CDS.3100

16. 2 Nomega L argininosuccinate arginine lyase fumarate forming, EC 4.3.2.1
   L-Argininosuccinate <-> L-Arginine + Fumarate  (cytosol_0)
   Genes: Lelliottia_amnigena_S31_bc31__testmultiplegenomes.RAST.CDS.2424 or Lelliottia_amnigena_S31_bc31__testmultiplegenomes.RAST.CDS.2423

17. L-Aspartate ammonia-lyase, EC 3.5.1.38, 4.3.1.1
   L-Aspartate <-> NH3 + Fumarate  (cytosol_0)
   Genes: Lelliottia_amnigena_S31_bc31__testmultiplegenomes.RAST.CDS.1574 or Lelliottia_amnigena_S31_bc31__testmultiplegenomes.RAST.CDS.1573 or Lelliottia_amnigena_S31_bc31__testmultiplegenomes.RAST.CDS.1575

18. Succinate-semialdehyde:NADP+ oxidoreductase, EC 1.2.1.16, 1.2.1.79
   H2O + NADP + 4-Oxobutanoate -> NADPH + Succinate + 2 H+  (cytosol_0)
   Genes: Lelliottia_amnigena_S31_bc31__testmultiplegenomes.RAST.CDS.2983 or Lelliottia_amnigena_S31_bc31__testmultiplegenomes.RAST.CDS.2982 or Lelliottia_amnigena_S31_bc31__testmultiplegenomes.RAST.CDS.2984

19. Succinate-semialdehyde:NAD+ oxidoreductase, EC 1.2.1.16, 1.2.1.24
   H2O + NAD + 4-Oxobutanoate -> NADH + Succinate + 2 H+  (cytosol_0)
   Genes: Lelliottia_amnigena_S31_bc31__testmultiplegenomes.RAST.CDS.1238 or Lelliottia_amnigena_S31_bc31__testmultiplegenomes.RAST.CDS.1239 or Lelliottia_amnigena_S31_bc31__testmultiplegenomes.RAST.CDS.5014 or Lelliottia_amnigena_S31_bc31__testmultiplegenomes.RAST.CDS.1240